# Carbohydrate metabolism > sucrose metabolism > biosynthesis > sucrose-phosphate synthase

Organism: Olea europaea
Source: MapMan bin assignment (PLAZA 5.0)

Genes assigned to this bin (6):
Oeu002298.1, Oeu002913.1, Oeu051861.1, Oeu052755.2, Oeu056960.1, Oeu063462.1

Identifier: 3.1.2.7
Parent bin: Carbohydrate metabolism > sucrose metabolism > biosynthesis
